# Inositol phosphate metabolism - Pseudooceanicola spongiae
KEGG pathway pshq00562
Organism: Pseudooceanicola spongiae (Prokaryotes > Bacteria > Alphaproteobacteria > Pseudooceanicola)
The steps and any description are KEGG's general ones. This genome's genes are matched to them by orthology.
Class: Metabolism > Carbohydrate metabolism

## Reactions
* 1D-myo-Inositol 3-phosphate => myo-Inositol. 1D-myo-Inositol 3-phosphate + H2O <=> myo-Inositol + Orthophosphate (R01187, EC 3.1.3.25). Catalysed by myo-inositol-1(or 4)-monophosphatase: F3W81_08580, F3W81_15995, F3W81_18535.
* Inositol 1-phosphate => myo-Inositol. Inositol 1-phosphate + H2O <=> myo-Inositol + Orthophosphate (R01185, EC 3.1.3.25). Catalysed by myo-inositol-1(or 4)-monophosphatase: F3W81_08580, F3W81_15995, F3W81_18535.
* 3-Oxopropanoate => Acetyl-CoA. 3-Oxopropanoate + CoA + NAD+ <=> Acetyl-CoA + CO2 + NADH + H+ (R00705, EC 1.2.1.18, 1.2.1.27). Catalysed by malonate-semialdehyde dehydrogenase (acetylating) / methylmalonate-semialdehyde dehydrogenase: mmsA (F3W81_02745).
* 3-Oxopropanoate => Acetyl-CoA. 3-Oxopropanoate + CoA + NADP+ <=> Acetyl-CoA + CO2 + NADPH + H+ (R00706, EC 1.2.1.18). Catalysed by malonate-semialdehyde dehydrogenase (acetylating) / methylmalonate-semialdehyde dehydrogenase: mmsA.
* Glycerone phosphate => D-Glyceraldehyde 3-phosphate. D-Glyceraldehyde 3-phosphate <=> Glycerone phosphate (R01015, EC 5.3.1.1). Catalysed by triosephosphate isomerase (TIM): F3W81_06945.
* myo-Inositol 4-phosphate => myo-Inositol. myo-Inositol 4-phosphate + H2O <=> myo-Inositol + Orthophosphate (R01186, EC 3.1.3.25). Catalysed by myo-inositol-1(or 4)-monophosphatase: F3W81_08580, F3W81_15995, F3W81_18535.
